L-leucine degradation in Ladona fulva

Class: Amino-acid degradation. Proteins placed by automatic annotation (unreviewed entries).

Sub-pathway: (S)-3-hydroxy-3-methylglutaryl-CoA from 3-isovaleryl-CoA
Step 2 of 3: methylcrotonoyl-CoA carboxylase (EC 6.4.1.4). Genes: J437_LFUL010442 (A0A8K0KBI4)
  3-methylbut-2-enoyl-CoA + hydrogencarbonate + ATP = 3-methyl-(2E)-glutaconyl-CoA + ADP + phosphate + H(+) [RHEA:13589]
